Cell wall organisation > cellulose
Vanilla planifolia, MapMan bin assignment (PLAZA 5.0)

Identifier: 21.1
Parent bin: Cell wall organisation
Child terms with annotated genes: Cell wall organisation > cellulose > cellulose synthase complex (CSC) (30); Cell wall organisation > cellulose > cellulose-hemicellulose network assembly (12); Cell wall organisation > cellulose > cellulose modification (4)

Cell wall organisation > cellulose > cellulose synthase complex (CSC) (30):
HPP92_027359, HPP92_006832, HPP92_013081, HPP92_021496, HPP92_000779, HPP92_010789, HPP92_024832, HPP92_026804, HPP92_018867, HPP92_019938, HPP92_018821, HPP92_004516, HPP92_012091, HPP92_007787, HPP92_012648, HPP92_018873, HPP92_002045, HPP92_021524, HPP92_023316, HPP92_021195, HPP92_021875, HPP92_024874, HPP92_019949, HPP92_021811, HPP92_010728,
HPP92_023252, HPP92_018340, HPP92_026628, HPP92_016156, HPP92_017796

Cell wall organisation > cellulose > cellulose-hemicellulose network assembly (12):
HPP92_006900, HPP92_007840, HPP92_007841, HPP92_008134, HPP92_008186, HPP92_012265, HPP92_015727, HPP92_022348, HPP92_022350, HPP92_023823, HPP92_023898, HPP92_025193

Cell wall organisation > cellulose > cellulose modification (4):
HPP92_006915, HPP92_003992, HPP92_025729, HPP92_025733
